RNA degradation - Castellaniella sp. MT123
KEGG pathway cast03018
Organism: Castellaniella sp. MT123 (Prokaryotes > Bacteria > Betaproteobacteria > Castellaniella)
Derived from the reference map by orthology, which does not show that the pathway is active here.
Only part of this genome's gene assignments is listed here.
Class: Genetic Information Processing > Folding, sorting and degradation

## Genes
* ppk1 (ABCV34_15580): polyphosphate kinase [K00937; EC 2.7.4.1]
* pnp (ABCV34_01240): polyribonucleotide nucleotidyltransferase [K00962; EC 2.7.7.8]
* rho (ABCV34_06185): transcription termination factor Rho [K03628]
* dnaK (ABCV34_07445): molecular chaperone DnaK [K04043]
* groL (ABCV34_10090): chaperonin GroEL [K04077; EC 5.6.1.7]
